Clusters of the STRING functional association network
Organism: Streptomyces olivochromogenes

Deoxyribonucleoside monophosphate biosynthetic process, and CTP metabolic process: pyrG (CTP synthetase); ndk (Nucleoside diphosphate kinase); thyX (FAD-dependent thymidylate synthase); tmk (dTMP kinase); dcd_3 (Deoxycytidine triphosphate deaminase); tdk (Thymidine kinase); dut (Deoxyuridine 5'-triphosphate nucleotidohydrolase); KUN38731.1 (Hypothetical protein); dcd_1 (Deoxycytidine triphosphate deaminase); dcd_2 (Deoxycytidine triphosphate deaminase)
Deoxyribonucleoside monophosphate biosynthetic process, and Nucleotide biosynthesis: thyX (FAD-dependent thymidylate synthase); tmk (dTMP kinase); tdk (Thymidine kinase); dut (Deoxyuridine 5'-triphosphate nucleotidohydrolase); KUN38731.1 (Hypothetical protein)
dCTP deaminase activity, and GTP metabolic process: pyrG (CTP synthetase); ndk (Nucleoside diphosphate kinase); dcd_3 (Deoxycytidine triphosphate deaminase); dcd_1 (Deoxycytidine triphosphate deaminase); dcd_2 (Deoxycytidine triphosphate deaminase)
Ribonucleoside-diphosphate reductase activity: nrdB (Ribonucleoside-diphosphate reductase); KUN46344.1 (Ribonucleoside-diphosphate reductase); nrdJ (Vitamin B12-dependent ribonucleotide reductase); adk-2 (Adenylate kinase); KUN41442.1 (Hypothetical protein)
Cytochrome P450, and UDP-glucuronosyl/UDP-glucosyltransferase: KUN49196.1 (Cytochrome P450); KUN47400.1 (Cytochrome); cyp158a1 (Biflaviolin synthase CYP158A1); cyc1 (Multidrug MFS transporter); KUN46340.1 (Cytochrome P450); KUN44775.1 (Cytochrome); KUN44070.1 (Cytochrome); KUN43530.1 (Glycosyl transferase); KUN38396.1 (Cytochrome); KUN37542.1 (Hypothetical protein); KUN36169.1 (Cytochrome)
Mixed, incl. Pyridine nucleotide metabolic process, and Riboflavin metabolic process: ribA (GTP cyclohydrolase); cobB2 (NAD-dependent deacetylase); KUN48580.1 (NUDIX hydrolase); nadE (NAD+ synthetase); nadA (Quinolinate synthetase); relA_1 (GTP pyrophosphokinase); KUN47634.1 (Riboflavin synthase subunit alpha); ribBA (3,4-dihydroxy-2-butanone 4-phosphate synthase); ribH (6,7-dimethyl-8-ribityllumazine synthase); KUN46261.1 (Dihydropteroate synthase); KUN46304.1 (NADH pyrophosphatase); nadD (Nicotinate-nicotinamide nucleotide adenylyltransferase); KUN45885.1 (Hypothetical protein); KUN45886.1 (Dihydrofolate synthase); KUN45422.1 (Hydrolase); nadK (ATP-NAD kinase); KUN44239.1 (Exopolyphosphatase); KUN44261.1 (Nicotinate-nucleotide pyrophosphorylase); nadB (L-aspartate oxidase); KUN44276.1 (Dihydropteroate synthase); folB (Diguanylate cyclase); KUN44279.1 (2-amino-4-hydroxy-6- hydroxymethyldihydropteridine pyrophosphokinase); folE (GTP cyclohydrolase I); KUN43743.1 (Damage-inducible protein CinA); KUN43861.1 (Kinase); KUN43679.1 (Diaminohydroxyphosphoribosylaminopyrimidine reductase); KUN43219.1 (Nucleoside triphosphate hydrolase); ribA-2 (GTP cyclohydrolase); KUN43023.1 (5-amino-6-(5-phosphoribosylamino)uracil reductase); KUN42849.1 (Hypothetical protein); pknB (Serine/threonine protein kinase); queC (7-cyano-7-deazaguanine synthase); folE2 (GTP cyclohydrolase); KUN42207.1 (6-pyruvoyl tetrahydropterin synthase); queE (Radical SAM protein); KUN42209.1 (Hypothetical protein); KUN41409.1 (Nicotinate phosphoribosyltransferase); KUN41410.1 (Nicotinamidase); relA_2 (Hypothetical protein); KUN35319.1 (Ion channel protein)
Riboflavin metabolic process, and Folic acid-containing compound biosynthetic process: ribA (GTP cyclohydrolase); relA_1 (GTP pyrophosphokinase); KUN47634.1 (Riboflavin synthase subunit alpha); ribBA (3,4-dihydroxy-2-butanone 4-phosphate synthase); ribH (6,7-dimethyl-8-ribityllumazine synthase); KUN46261.1 (Dihydropteroate synthase); KUN45885.1 (Hypothetical protein); KUN45886.1 (Dihydrofolate synthase); KUN44239.1 (Exopolyphosphatase); KUN44276.1 (Dihydropteroate synthase); folB (Diguanylate cyclase); KUN44279.1 (2-amino-4-hydroxy-6- hydroxymethyldihydropteridine pyrophosphokinase); folE (GTP cyclohydrolase I); KUN43861.1 (Kinase); KUN43679.1 (Diaminohydroxyphosphoribosylaminopyrimidine reductase); KUN43219.1 (Nucleoside triphosphate hydrolase); ribA-2 (GTP cyclohydrolase); KUN43023.1 (5-amino-6-(5-phosphoribosylamino)uracil reductase); pknB (Serine/threonine protein kinase); folE2 (GTP cyclohydrolase); relA_2 (Hypothetical protein)
Riboflavin metabolic process, and Folate biosynthesis: ribA (GTP cyclohydrolase); KUN47634.1 (Riboflavin synthase subunit alpha); ribBA (3,4-dihydroxy-2-butanone 4-phosphate synthase); ribH (6,7-dimethyl-8-ribityllumazine synthase); KUN46261.1 (Dihydropteroate synthase); KUN44276.1 (Dihydropteroate synthase); folB (Diguanylate cyclase); KUN44279.1 (2-amino-4-hydroxy-6- hydroxymethyldihydropteridine pyrophosphokinase); folE (GTP cyclohydrolase I); KUN43679.1 (Diaminohydroxyphosphoribosylaminopyrimidine reductase); ribA-2 (GTP cyclohydrolase); KUN43023.1 (5-amino-6-(5-phosphoribosylamino)uracil reductase); folE2 (GTP cyclohydrolase)
Riboflavin metabolic process: KUN47634.1 (Riboflavin synthase subunit alpha); ribBA (3,4-dihydroxy-2-butanone 4-phosphate synthase); ribH (6,7-dimethyl-8-ribityllumazine synthase); ribA-2 (GTP cyclohydrolase); KUN43023.1 (5-amino-6-(5-phosphoribosylamino)uracil reductase)
UDP-glycosyltransferase, MGT-like, and Cytochrome P450: KUN47400.1 (Cytochrome); KUN44775.1 (Cytochrome); KUN44070.1 (Cytochrome); KUN43530.1 (Glycosyl transferase); KUN36169.1 (Cytochrome)
Folate biosynthesis, and GTP cyclohydrolase I: KUN46261.1 (Dihydropteroate synthase); KUN44276.1 (Dihydropteroate synthase); folB (Diguanylate cyclase); KUN44279.1 (2-amino-4-hydroxy-6- hydroxymethyldihydropteridine pyrophosphokinase); folE (GTP cyclohydrolase I)
Guanosine tetraphosphate metabolic process, and dGTP metabolic process: relA_1 (GTP pyrophosphokinase); KUN44239.1 (Exopolyphosphatase); KUN43861.1 (Kinase); KUN43219.1 (Nucleoside triphosphate hydrolase); pknB (Serine/threonine protein kinase); relA_2 (Hypothetical protein)
Pyridine nucleotide biosynthetic process, and Ion channel: cobB2 (NAD-dependent deacetylase); nadE (NAD+ synthetase); nadA (Quinolinate synthetase); KUN46304.1 (NADH pyrophosphatase); nadD (Nicotinate-nicotinamide nucleotide adenylyltransferase); KUN45422.1 (Hydrolase); nadK (ATP-NAD kinase); KUN44261.1 (Nicotinate-nucleotide pyrophosphorylase); nadB (L-aspartate oxidase); KUN43743.1 (Damage-inducible protein CinA); KUN41409.1 (Nicotinate phosphoribosyltransferase); KUN41410.1 (Nicotinamidase); KUN35319.1 (Ion channel protein)
Nicotinamide nucleotide biosynthetic process, and Ion channel: cobB2 (NAD-dependent deacetylase); nadE (NAD+ synthetase); nadD (Nicotinate-nicotinamide nucleotide adenylyltransferase); nadK (ATP-NAD kinase); KUN35319.1 (Ion channel protein)
NAD biosynthetic process: nadA (Quinolinate synthetase); KUN44261.1 (Nicotinate-nucleotide pyrophosphorylase); nadB (L-aspartate oxidase); KUN41409.1 (Nicotinate phosphoribosyltransferase); KUN41410.1 (Nicotinamidase)
DNA replication, and DNA helicase activity: KUN49581.1 (Hypothetical protein); dnaE (DNA polymerase III subunit alpha); polA (DNA polymerase I); KUN48286.1 (uracil-DNA glycosylase); KUN48303.1 (DNA polymerase III subunit epsilon); KUN47862.1 (DNA polymerase III subunit alpha); KUN47832.1 (DNA polymerase); KUN47405.1 (5'-3' exonuclease); KUN47548.1 (DNA polymerase III subunit epsilon); priA-2 (Primosome assembly protein PriA); dnaN_2 (DNA polymerase III subunit beta); KUN47138.1 (ATP-dependent DNA helicase PcrA); KUN46697.1 (ATP-dependent DNA helicase RecQ); KUN46216.1 (Helicase SNF2); KUN46302.1 (DNA helicase UvrD); KUN46303.1 (ATP-dependent DNA helicase); KUN46306.1 (ATP-dependent DNA helicase); dnaG (DNA primase); KUN45894.1 (DNA polymerase III subunit delta); ssb1 (Single-stranded DNA-binding protein); KUN44901.1 (Hypothetical protein); KUN44902.1 (Hypothetical protein); KUN44957.1 (Helicase); KUN45122.1 (Hypothetical protein); KUN44619.1 (PBS lyase); KUN44320.1 (DNA polymerase III subunit delta); topA (DNA topoisomerase I); recA (DNA recombination/repair protein RecA); KUN43789.1 (ATP-dependent helicase); lexA_1 (LexA family transcriptional regulator); KUN43802.1 (Recombinase RecQ); KUN43809.1 (DNA topoisomerase IV subunit B); KUN43825.1 (DNA topoisomerase IV); KUN43534.1 (3'-5' exonuclease of DNA polymerase III); gyrA (DNA gyrase subunit A); gyrB (DNA topoisomerase IV subunit B); recF (Recombinase RecF); dnaN_1 (DNA polymerase III subunit beta); dnaA (Hypothetical protein); ssb2 (Single-stranded DNA-binding protein); dnaX (DNA polymerase III subunit gamma/tau); sbcC (Exonuclease); sbcD (DNA exonuclease SbcCD subunit SbcD); dinB (DNA polymerase IV); KUN41211.1 (Metallophosphoesterase); KUN39488.1 (ATP-binding protein); KUN37959.1 (Hypothetical protein); ssb (Single-stranded DNA-binding protein); KUN37258.1 (Hypothetical protein); AQJ27_46665 (Uncharacterized protein); KUN35909.1 (DNA helicase); KUN34784.1 (Hypothetical protein); KUN33798.1 (Hypothetical protein); AQJ27_49875 (UmuC domain-containing protein); KUN33212.1 (Hypothetical protein); lexA_2 (Hypothetical protein); KUN32957.1 (ATP-binding protein)
ATP-dependent activity, acting on DNA, and DNA-directed DNA polymerase activity: KUN49581.1 (Hypothetical protein); dnaE (DNA polymerase III subunit alpha); polA (DNA polymerase I); KUN48286.1 (uracil-DNA glycosylase); KUN48303.1 (DNA polymerase III subunit epsilon); KUN47405.1 (5'-3' exonuclease); KUN47548.1 (DNA polymerase III subunit epsilon); priA-2 (Primosome assembly protein PriA); dnaN_2 (DNA polymerase III subunit beta); KUN47138.1 (ATP-dependent DNA helicase PcrA); KUN46697.1 (ATP-dependent DNA helicase RecQ); KUN46216.1 (Helicase SNF2); KUN46302.1 (DNA helicase UvrD); KUN46303.1 (ATP-dependent DNA helicase); KUN46306.1 (ATP-dependent DNA helicase); dnaG (DNA primase); KUN45894.1 (DNA polymerase III subunit delta); ssb1 (Single-stranded DNA-binding protein); KUN44957.1 (Helicase); KUN45122.1 (Hypothetical protein); KUN44619.1 (PBS lyase); KUN44320.1 (DNA polymerase III subunit delta); topA (DNA topoisomerase I); recA (DNA recombination/repair protein RecA); KUN43789.1 (ATP-dependent helicase); KUN43802.1 (Recombinase RecQ); KUN43809.1 (DNA topoisomerase IV subunit B); KUN43825.1 (DNA topoisomerase IV); KUN43534.1 (3'-5' exonuclease of DNA polymerase III); gyrA (DNA gyrase subunit A); gyrB (DNA topoisomerase IV subunit B); recF (Recombinase RecF); dnaN_1 (DNA polymerase III subunit beta); dnaA (Hypothetical protein); ssb2 (Single-stranded DNA-binding protein); dnaX (DNA polymerase III subunit gamma/tau); sbcC (Exonuclease); sbcD (DNA exonuclease SbcCD subunit SbcD); KUN41211.1 (Metallophosphoesterase); KUN39488.1 (ATP-binding protein); KUN37959.1 (Hypothetical protein); ssb (Single-stranded DNA-binding protein); KUN37258.1 (Hypothetical protein); AQJ27_46665 (Uncharacterized protein); KUN35909.1 (DNA helicase); KUN34784.1 (Hypothetical protein); KUN33798.1 (Hypothetical protein); KUN33212.1 (Hypothetical protein); KUN32957.1 (ATP-binding protein)
ATP-dependent activity, acting on DNA, and DNA replication: KUN49581.1 (Hypothetical protein); polA (DNA polymerase I); KUN47405.1 (5'-3' exonuclease); dnaN_2 (DNA polymerase III subunit beta); KUN47138.1 (ATP-dependent DNA helicase PcrA); KUN46697.1 (ATP-dependent DNA helicase RecQ); KUN46216.1 (Helicase SNF2); KUN46302.1 (DNA helicase UvrD); KUN46303.1 (ATP-dependent DNA helicase); KUN46306.1 (ATP-dependent DNA helicase); dnaG (DNA primase); KUN44957.1 (Helicase); KUN45122.1 (Hypothetical protein); KUN44619.1 (PBS lyase); topA (DNA topoisomerase I); recA (DNA recombination/repair protein RecA); KUN43789.1 (ATP-dependent helicase); KUN43802.1 (Recombinase RecQ); KUN43809.1 (DNA topoisomerase IV subunit B); KUN43825.1 (DNA topoisomerase IV); gyrA (DNA gyrase subunit A); gyrB (DNA topoisomerase IV subunit B); recF (Recombinase RecF); dnaN_1 (DNA polymerase III subunit beta); dnaA (Hypothetical protein); sbcC (Exonuclease); sbcD (DNA exonuclease SbcCD subunit SbcD); KUN41211.1 (Metallophosphoesterase); KUN39488.1 (ATP-binding protein); KUN37258.1 (Hypothetical protein); AQJ27_46665 (Uncharacterized protein); KUN35909.1 (DNA helicase); KUN34784.1 (Hypothetical protein); KUN33212.1 (Hypothetical protein); KUN32957.1 (ATP-binding protein)
Mixed, incl. DNA helicase activity, and 5-3 exonuclease: polA (DNA polymerase I); KUN47405.1 (5'-3' exonuclease); dnaN_2 (DNA polymerase III subunit beta); KUN47138.1 (ATP-dependent DNA helicase PcrA); KUN46697.1 (ATP-dependent DNA helicase RecQ); KUN46216.1 (Helicase SNF2); KUN46302.1 (DNA helicase UvrD); KUN46303.1 (ATP-dependent DNA helicase); KUN46306.1 (ATP-dependent DNA helicase); KUN44957.1 (Helicase); topA (DNA topoisomerase I); recA (DNA recombination/repair protein RecA); KUN43789.1 (ATP-dependent helicase); KUN43802.1 (Recombinase RecQ); sbcC (Exonuclease); sbcD (DNA exonuclease SbcCD subunit SbcD); KUN41211.1 (Metallophosphoesterase); KUN39488.1 (ATP-binding protein); KUN37258.1 (Hypothetical protein); AQJ27_46665 (Uncharacterized protein); KUN34784.1 (Hypothetical protein); KUN33212.1 (Hypothetical protein)
Mixed, incl. DExx box DNA helicase domain superfamily, and 5-3 exonuclease: polA (DNA polymerase I); KUN47405.1 (5'-3' exonuclease); dnaN_2 (DNA polymerase III subunit beta); KUN47138.1 (ATP-dependent DNA helicase PcrA); KUN46697.1 (ATP-dependent DNA helicase RecQ); KUN46216.1 (Helicase SNF2); KUN46302.1 (DNA helicase UvrD); KUN46303.1 (ATP-dependent DNA helicase); KUN46306.1 (ATP-dependent DNA helicase); topA (DNA topoisomerase I); recA (DNA recombination/repair protein RecA); KUN43802.1 (Recombinase RecQ); sbcC (Exonuclease); sbcD (DNA exonuclease SbcCD subunit SbcD); KUN41211.1 (Metallophosphoesterase); KUN39488.1 (ATP-binding protein); AQJ27_46665 (Uncharacterized protein)
Mixed, incl. Bacterial nucleoid, and 5-3 exonuclease: polA (DNA polymerase I); KUN47405.1 (5'-3' exonuclease); dnaN_2 (DNA polymerase III subunit beta); KUN46697.1 (ATP-dependent DNA helicase RecQ); KUN46216.1 (Helicase SNF2); KUN46306.1 (ATP-dependent DNA helicase); topA (DNA topoisomerase I); recA (DNA recombination/repair protein RecA); KUN43802.1 (Recombinase RecQ); sbcC (Exonuclease); sbcD (DNA exonuclease SbcCD subunit SbcD); KUN41211.1 (Metallophosphoesterase)
Mixed, incl. 3-5 exonuclease, and DNA clamp superfamily: polA (DNA polymerase I); dnaN_2 (DNA polymerase III subunit beta); KUN46216.1 (Helicase SNF2); KUN46306.1 (ATP-dependent DNA helicase); recA (DNA recombination/repair protein RecA)
DNA negative supercoiling activity, and DNA clamp superfamily: KUN43809.1 (DNA topoisomerase IV subunit B); gyrA (DNA gyrase subunit A); recF (Recombinase RecF); dnaN_1 (DNA polymerase III subunit beta); dnaA (Hypothetical protein)
Mixed, incl. DNA-directed DNA polymerase, and Exonuclease, RNase T/DNA polymerase III: dnaE (DNA polymerase III subunit alpha); KUN48286.1 (uracil-DNA glycosylase); KUN48303.1 (DNA polymerase III subunit epsilon); KUN47548.1 (DNA polymerase III subunit epsilon); priA-2 (Primosome assembly protein PriA); KUN45894.1 (DNA polymerase III subunit delta); ssb1 (Single-stranded DNA-binding protein); KUN44320.1 (DNA polymerase III subunit delta); KUN43534.1 (3'-5' exonuclease of DNA polymerase III); ssb2 (Single-stranded DNA-binding protein); dnaX (DNA polymerase III subunit gamma/tau); KUN37959.1 (Hypothetical protein); ssb (Single-stranded DNA-binding protein); KUN33798.1 (Hypothetical protein)
DNA polymerase complex, and Helix-hairpin-helix motif: dnaE (DNA polymerase III subunit alpha); KUN45894.1 (DNA polymerase III subunit delta); KUN44320.1 (DNA polymerase III subunit delta); KUN43534.1 (3'-5' exonuclease of DNA polymerase III); dnaX (DNA polymerase III subunit gamma/tau)
Single-strand binding protein family, and Primosome: KUN48286.1 (uracil-DNA glycosylase); priA-2 (Primosome assembly protein PriA); ssb1 (Single-stranded DNA-binding protein); ssb2 (Single-stranded DNA-binding protein); ssb (Single-stranded DNA-binding protein)
UmuC domain, and LexA-like: KUN47862.1 (DNA polymerase III subunit alpha); KUN47832.1 (DNA polymerase); lexA_1 (LexA family transcriptional regulator); dinB (DNA polymerase IV); AQJ27_49875 (UmuC domain-containing protein); lexA_2 (Hypothetical protein)
Endodeoxyribonuclease complex, and Bacterial nucleoid: KUN49369.1 (ABC transporter); uvrA_3 (UvrABC system protein A); uvrA_2 (Hypothetical protein); uvrA_1 (Hypothetical protein); uvrB (Excinuclease ABC subunit B); uvrA_4 (ABC-ATPase UvrA); uvrC (Excinuclease ABC subunit C); KUN47561.1 (Transcriptional regulator); ruvC (Holliday junction resolvase); ruvA (ATP-dependent DNA helicase RuvA); ruvB (ATP-dependent DNA helicase RuvB); recO (DNA repair protein RecO); recR (Recombination protein RecR); mfd (Transcription-repair coupling factor); uvrA (ABC transporter); KUN39671.1 (Daunorubicin resistance protein DrrC)
Excinuclease repair complex: uvrA_3 (UvrABC system protein A); uvrA_2 (Hypothetical protein); uvrA_1 (Hypothetical protein); uvrB (Excinuclease ABC subunit B); uvrA_4 (ABC-ATPase UvrA); uvrC (Excinuclease ABC subunit C); mfd (Transcription-repair coupling factor); uvrA (ABC transporter)
Holliday junction helicase complex, and Bacterial nucleoid: KUN47561.1 (Transcriptional regulator); ruvC (Holliday junction resolvase); ruvA (ATP-dependent DNA helicase RuvA); ruvB (ATP-dependent DNA helicase RuvB); recO (DNA repair protein RecO); recR (Recombination protein RecR)
DNA ligase activity: KUN49582.1 (ATP-dependent DNA ligase); ligC (ATP-dependent DNA ligase); KUN46415.1 (ATP-dependent DNA ligase); ku (DNA repair protein); ligA1 (Aromatic ring-opening dioxygenase LigA); ligA2 (DNA ligase); ligB (ATP-dependent DNA ligase); ku-2 (Hypothetical protein); ligC-2 (ATP-dependent DNA ligase); KUN33554.1 (Hypothetical protein); KUN33480.1 (DNA ligase)
Non-homologous end-joining: KUN49582.1 (ATP-dependent DNA ligase); ligC (ATP-dependent DNA ligase); KUN46415.1 (ATP-dependent DNA ligase); ku (DNA repair protein); ku-2 (Hypothetical protein); KUN33554.1 (Hypothetical protein)
RNA-DNA hybrid ribonuclease activity, and Folate biosynthesis: KUN48592.1 (Hypothetical protein); KUN48411.1 (Nif3-like dinuclear metal center hexameric protein); KUN48412.1 (Hypothetical protein); KUN48413.1 (Acid phosphatase); rnhB (Ribonuclease HII); rnhA (Ribonuclease HI)
Mixed, incl. MutM-like, N-terminal, and Cytidyltransferase-like domain: KUN49390.1 (DNA lyase); nei (DNA glycosylase); recG (ATP-dependent DNA helicase RecG); KUN45445.1 (16S rRNA (guanine(966)-N(2))-methyltransferase RsmD); coaD (Phosphopantetheine adenylyltransferase); KUN45447.1 (Cell division initiation protein); mutM (formamidopyrimidine-DNA glycosylase)
Base-excision repair, and Exodeoxyribonuclease III activity: KUN48670.1 (Cysteine methyltransferase); KUN48671.1 (DNA-3-methyladenine glycosylase); KUN48740.1 (Metal-transporting ATPase); KUN48672.1 (Hypothetical protein); KUN48720.1 (Exodeoxyribonuclease III); nfo (Endonuclease IV); KUN48265.1 (HNH nuclease); KUN48267.1 (Sporulation protein); KUN48268.1 (3-methyladenine DNA glycosylase); KUN47731.1 (Hydrolase); ung1 (uracil-DNA glycosylase); KUN44245.1 (Adenine glycosylase); nth (Endonuclease III); KUN43449.1 (AraC family transcriptional regulator); KUN43367.1 (Hypothetical protein); KUN43144.1 (Cysteine dioxygenase); KUN43146.1 (3-methyladenine DNA glycosylase); KUN43312.1 (Exodeoxyribonuclease III); KUN42983.1 (Fe-S cluster assembly protein HesB); KUN42303.1 (DNA glycosylase); ung2 (uracil-DNA glycosylase); KUN38312.1 (Hypothetical protein)
Base-excision repair, and Exodeoxyribonuclease III activity: KUN48670.1 (Cysteine methyltransferase); KUN48671.1 (DNA-3-methyladenine glycosylase); KUN48740.1 (Metal-transporting ATPase); KUN48672.1 (Hypothetical protein); KUN48720.1 (Exodeoxyribonuclease III); nfo (Endonuclease IV); KUN47731.1 (Hydrolase); ung1 (uracil-DNA glycosylase); KUN44245.1 (Adenine glycosylase); nth (Endonuclease III); KUN43449.1 (AraC family transcriptional regulator); KUN43312.1 (Exodeoxyribonuclease III); KUN42983.1 (Fe-S cluster assembly protein HesB); KUN42303.1 (DNA glycosylase); ung2 (uracil-DNA glycosylase); KUN38312.1 (Hypothetical protein)
Exodeoxyribonuclease III activity, and Base-excision repair: KUN48720.1 (Exodeoxyribonuclease III); nfo (Endonuclease IV); KUN47731.1 (Hydrolase); ung1 (uracil-DNA glycosylase); KUN44245.1 (Adenine glycosylase); nth (Endonuclease III); KUN43312.1 (Exodeoxyribonuclease III); KUN42983.1 (Fe-S cluster assembly protein HesB); KUN42303.1 (DNA glycosylase); ung2 (uracil-DNA glycosylase); KUN38312.1 (Hypothetical protein)
AP endonuclease 1, and Uracil-DNA glycosylase family 1: KUN48720.1 (Exodeoxyribonuclease III); nfo (Endonuclease IV); ung1 (uracil-DNA glycosylase); nth (Endonuclease III); KUN43312.1 (Exodeoxyribonuclease III); ung2 (uracil-DNA glycosylase)
AlkA N-terminal domain, and Methylated-DNA--protein-cysteine methyltransferase: KUN48670.1 (Cysteine methyltransferase); KUN48671.1 (DNA-3-methyladenine glycosylase); KUN48740.1 (Metal-transporting ATPase); KUN48672.1 (Hypothetical protein); KUN43449.1 (AraC family transcriptional regulator)
Mixed, incl. Regulation of cell shape, and Penicillin binding: KUN49422.1 (Peptidase); AQJ27_05955 (Penicillin-binding protein); KUN47932.1 (Hypothetical protein); KUN47933.1 (Cell division protein); murE (UDP-N-acetylmuramoylalanyl-D-glutamate--2, 6-diaminopimelate ligase); murF (UDP-N-acetylmuramoyl-tripeptide--D-alanyl-D- alanine ligase); mraY (phospho-N-acetylmuramoyl-pentapeptide- transferase); murD (UDP-N-acetylmuramoylalanine--D-glutamate ligase); KUN47938.1 (Cell division protein FtsW); murG (Undecaprenyl-PP-MurNAc-pentapeptide-UDPGlcNAc GlcNAc transferase); ftsQ (Cell division protein FtsQ); ftsZ (Cell division protein FtsZ); KUN47942.1 (Laccase); KUN47943.1 (Alanine racemase); sepF2 (Cell division protein SepF); KUN47945.1 (Hypothetical protein); KUN47946.1 (Cell division protein DivIVA); KUN48183.1 (Penicillin-binding protein); mltG (Hypothetical protein); murB (UDP-N-acetylenolpyruvoylglucosamine reductase); KUN46196.1 (Penicillin-binding protein); KUN46408.1 (Penicillin-binding protein); KUN46409.1 (Cell division protein FtsW); KUN46460.1 (Transferase); KUN45991.1 (Rod shape-determining protein MreB); KUN45879.1 (Rod shape-determining protein RodA); KUN45880.1 (Penicillin-binding protein 2); KUN45881.1 (Rod shape-determining protein MreD); KUN45882.1 (Rod shape-determining protein MreC); KUN45883.1 (Rod shape-determining protein MreB); KUN45889.1 (Hypothetical protein); ddl (D-alanine--D-alanine ligase); mltG-2 (Aminodeoxychorismate lyase); KUN44251.1 (Peptidase); KUN44352.1 (Penicillin-binding protein); KUN44471.1 (Glycosyl transferase); KUN43740.1 (Hypothetical protein); KUN43828.1 (Peptidase); murC (UDP-N-acetylmuramate--alanine ligase); KUN43284.1 (Penicillin-binding protein); KUN43285.1 (Penicillin-binding protein); KUN43066.1 (Cell division protein FtsW); KUN43067.1 (Penicillin-binding protein); KUN43110.1 (Penicillin-binding protein); KUN43024.1 (Peptidase); KUN43025.1 (Alcohol dehydrogenase); KUN41385.1 (Penicillin-binding protein); murA (UDP-N-acetylglucosamine 1-carboxyvinyltransferase); KUN41468.1 (Peptidase S41); KUN41469.1 (Cell division protein FtsX); ftsE (Cell division ATP-binding protein FtsE); KUN41471.1 (Hypothetical protein); KUN39666.1 (Peptidase); murA2 (UDP-N-acetylglucosamine 1-carboxyvinyltransferase); AQJ27_51180 (Glutamate racemase)
